A KEGG organism pathway
Organism: Onychostruthus taczanowskii (white-rumped snowfinch) (Eukaryotes > Animals > Birds > Passeriformes)
The steps and any description are KEGG's general ones. This genome's genes are matched to them by orthology.

[Interactions and regulation (reference wiring, genes placed by orthology)]
CASP3 activates XKR9 group (XKR9, XKR7, XKR4, XKR6).
CASP3 inhibits ATP8A1 group (ATP8A1, ATP8A2, ATP11C, ATP11B, ATP11A).
XKR9 group binds BSG.
XKR9 group changes state to Phosphatidylserine.
Phosphatidylserine binds MFGE8, GAS6, PROS1, 121332340 [TIMD4]/121332341 [HAVCR1] and STAB1/STAB2.
MFGE8 binds ITGAV.
ITGAV binds ITGB3/ITGB5.
ITGB3/ITGB5 binds PTK2.
PTK2 phosphorylates BCAR1.
BCAR1 binds CRKL/CRK.
CRKL/CRK activates DOCK1 by binding.
DOCK1 activates RAC1.
RAC1 activates ABCA1/ABCA7.
GAS6 binds MERTK and TYRO3.
MERTK indirectly activates MAPK1.
MAPK1 indirectly induces expression of PTGS2 and ATP2A3/ATP2A2.
PTGS2 indirectly activates Prostaglandin E2.
Prostaglandin E2 activates PTGER2/PTGER4.
PTGER2/PTGER4 indirectly activates CREB1.
ATP2A3/ATP2A2 indirectly inhibits CAMK2D group (CAMK2D, CAMK2A, CAMK2G, CAMK2B).
CAMK2D group phosphorylates MAPK11 group (MAPK11, MAPK12, MAPK14, MAPK13).
MAPK11 group phosphorylates MAPKAPK2.
MAPKAPK2 changes state to ALOX5 (phosphorylation).
TYRO3 binds ELMO1.
ELMO1 binds DOCK1.
PROS1 binds MERTK and TYRO3.
121332340 [TIMD4]/121332341 [HAVCR1] activates RAC1.
STAB1/STAB2 binds GULP1.
GULP1 activates RAC1.
ATP8A1 group binds CDC50A/121345453 [TMEM30].
ATP8A1 group changes state to Phosphatidylserine.
ATP binds P2RY2/P2RY6/P2RY12.
UTP binds P2RY2/P2RY6/P2RY12.
Sphingosine 1-phosphate binds S1PR1.
S1PR1 activates NFATC2/NFATC1/NFATC3.
NFATC2/NFATC1/NFATC3 induces expression of HIF1A/ARNT.
CX3CL1 binds CX3CR1.
CX3CR1 indirectly induces expression of MERTK.
THBS1 binds CD36.
CD36 indirectly activates MAP2K1/MAP2K2.
MAP2K1/MAP2K2 phosphorylates MAPK1.
ANO6 group (ANO6, ANO3, ANO4, ANO5, ANO9) changes state to Phosphatidylserine.
CALR binds LRP1 and C1QA/C1QB/C1QC.
C1QA/C1QB/C1QC binds LRP1 and SCARF1.
LRP1 binds GULP1.
SCARF1 binds GULP1.
CD47 binds 121331611 [SIRPA_B1_G].
121331611 [SIRPA_B1_G] activates PTPN6, PTPN11 and PECAM1.
PECAM1 activates PTPN6.
PECAM1 binds PECAM1.
ADAM17 group (ADAM17, ADAM10, ADAM9, 121341681 [ADAM9]) inhibits MERTK.
MEGF10/MEGF11 binds C1QA/C1QB/C1QC and GULP1.
JAK2 phosphorylates MAPK1.
MAPK1 activates CEBPB.
CEBPB induces expression of PPARG.
PPARG binds RXRA.
PPARG induces expression of MERTK, GAS6, MFGE8 and CD36.
RAB5A/RAB5C binds TGFBRAP1 group (TGFBRAP1, VPS8, VPS11, VPS16, VPS18, VPS33A).
S-Adenosyl-L-methionine activates DNMT3A.
DNMT3A indirectly inhibits DUSP4 group (DUSP4, DUSP16, DUSP8, DUSP5, DUSP7).
DUSP4 group inhibits MAPK1.
NAD+ activates SIRT1.
SIRT1 activates PBX1.
PBX1 induces expression of IL10.
SLC66A1/121336698 [PQLC2] changes state to L-Arginine.
VPS11 group (VPS11, VPS16, VPS18, VPS33A, VPS39, VPS41) binds RAB7A/RAB7B.
LIPA group (LIPA, 121336182 [LIPA], 121341714 [LIPA], 121341715 [LIPA]) activates NR1H3 and PPARD/PPARG.
NR1H3 induces expression of ABCA1/ABCA7.
PLA2G15 activates PPARD/PPARG.

[Genes]
121334008: cytochrome b-c1 complex subunit Rieske, mitochondrial [K00411; EC 7.1.1.8]
ALOX5 (121341694): polyunsaturated fatty acid 5-lipoxygenase isoform X1 [K00461; EC 1.13.11.34]
121336182: lipase member K-like [K01052; EC 3.1.1.13]
121341714: lysosomal acid lipase/cholesteryl ester hydrolase-like [K01052; EC 3.1.1.13]
121341715: lysosomal acid lipase/cholesteryl ester hydrolase-like [K01052; EC 3.1.1.13]
LIPA (121341814): lysosomal acid lipase/cholesteryl ester hydrolase [K01052; EC 3.1.1.13]
ARG2 (121333292): arginase-2, mitochondrial [K01476; EC 3.5.3.1]
ODC1 (121344395): ornithine decarboxylase [K01581; EC 4.1.1.17]
CASP3 (121348441): caspase-3 [K02187; EC 3.4.22.56]
PANX1 (121342540): pannexin 1 [K03443]
PROS1 (121344746): protein S [K03908]
C1QA (121333077): complement C1q subcomponent subunit A [K03986]
C1QB (121333078): complement C1q subcomponent subunit B [K03987]
C1QC (121333076): complement C1q subcomponent subunit C [K03988]
CX3CR1 (121337666): CX3C chemokine receptor 1 [K04192]
PTGER2 (121338866): prostaglandin E receptor 2 [K04259]
PTGER4 (121334111): prostaglandin E receptor 4 [K04261]
P2RY2 (121344697): P2Y purinoceptor 2 [K04269]
P2RY6 (121344729): P2Y purinoceptor 6 [K04272]
S1PR1 (121345230): sphingosine 1-phosphate receptor 1 [K04288]
P2RY12 (121336686): P2Y purinoceptor 12 [K04298]
MAP2K1 (121343563): dual specificity mitogen-activated protein kinase kinase 1 [K04368; EC 2.7.12.2]
MAP2K2 (121346775): dual specificity mitogen-activated protein kinase kinase 2 isoform X1 [K04369; EC 2.7.12.2]
MAPK1 (121339021): mitogen-activated protein kinase 1 [K04371; EC 2.7.11.24]
RAC1 (121334327): ras-related C3 botulinum toxin substrate 1 [K04392]
CASP7 (121341938): caspase-7 [K04397; EC 3.4.22.60]
CRKL (121344397): crk-like protein [K04438]
CRK (121345696): adapter molecule crk isoform X1 [K04438]
MAPK11 (121336326): mitogen-activated protein kinase 11 [K04441; EC 2.7.11.24]
MAPK12 (121336380): mitogen-activated protein kinase 12 isoform X1 [K04441; EC 2.7.11.24]
MAPK14 (121348027): mitogen-activated protein kinase 14 isoform X1 [K04441; EC 2.7.11.24]
MAPK13 (121348029): mitogen-activated protein kinase 13 [K04441; EC 2.7.11.24]
MAPKAPK2 (121345510): MAP kinase-activated protein kinase 2 [K04443; EC 2.7.11.1]
NFATC1 (121348224): nuclear factor of activated T-cells, cytoplasmic 1 isoform X1 [K04446]
JAK2 (121332011): tyrosine-protein kinase JAK2 isoform X1 [K04447; EC 2.7.10.2]
DUSP4 (121331356): dual specificity protein phosphatase 4 [K04459; EC 3.1.3.16, 3.1.3.48]
DUSP16 (121332935): dual specificity protein phosphatase 16 [K04459; EC 3.1.3.16, 3.1.3.48]
DUSP8 (121341486): dual specificity protein phosphatase 8 isoform X1 [K04459; EC 3.1.3.16, 3.1.3.48]
DUSP5 (121341955): dual specificity protein phosphatase 5 [K04459; EC 3.1.3.16, 3.1.3.48]
DUSP7 (121347288): dual specificity protein phosphatase 7 [K04459; EC 3.1.3.16, 3.1.3.48]
PPARD (121347934): peroxisome proliferator-activated receptor delta isoform X1 [K04504]
CAMK2D (121331964): calcium/calmodulin-dependent protein kinase type II subunit delta isoform X1 [K04515; EC 2.7.11.17]
CAMK2A (121332419): calcium/calmodulin-dependent protein kinase type II subunit alpha [K04515; EC 2.7.11.17]
CAMK2G (121336167): calcium/calmodulin-dependent protein kinase type II subunit gamma isoform X1 [K04515; EC 2.7.11.17]
CAMK2B (121346729): calcium/calmodulin-dependent protein kinase type II subunit beta isoform X1 [K04515; EC 2.7.11.17]
LRP1 (121336759): low-density lipoprotein receptor-related protein 1 (alpha-2-macroglobulin receptor) [K04550]
SPHK1 (121338220): sphingosine kinase 1 [K04718; EC 2.7.1.91]
TYRO3 (121333366): tyrosine-protein kinase receptor TYRO3 isoform X1 [K05116; EC 2.7.10.1]
MERTK (121342649): tyrosine-protein kinase Mer isoform X1 [K05117; EC 2.7.10.1]
IL10 (121345625): interleukin 10 [K05443]
GAS6 (121343222): growth arrest-specific 6 [K05464]
CX3CL1 (121334034): C-X3-C motif chemokine 1 [K05508]
ABCA1 (121337404): ATP-binding cassette, subfamily A (ABC1), member 1 [K05641]
ABCA7 (121342328): ATP-binding cassette, subfamily A (ABC1), member 1 [K05641]
PTPN6 (121339302): tyrosine-protein phosphatase non-receptor type 6 isoform X1 [K05697; EC 3.1.3.48]
PTK2 (121344662): focal adhesion kinase 1 isoform X1 [K05725; EC 2.7.10.2]
BCAR1 (121333870): breast cancer anti-estrogen resistance protein 1 isoform X1 [K05726]
ATP2A3 (121333322): sarcoplasmic/endoplasmic reticulum calcium ATPase 3 isoform X1 [K05853; EC 7.2.2.10]
ATP2A2 (121339020): sarcoplasmic/endoplasmic reticulum calcium ATPase 2 isoform X1 [K05853; EC 7.2.2.10]
CREB1 (121335280): cyclic AMP-responsive element-binding protein 1 isoform X1 [K05870]
ADAM17 (121344379): disintegrin and metalloproteinase domain-containing protein 17 [K06059; EC 3.4.24.86]
PLA2G15 (121333751): phospholipase A2 group XV [K06129; EC 3.1.1.5]
CD36 (121336291): platelet glycoprotein 4 [K06259]
CD47 (121345422): CD47 antigen (Rh-related antigen, integrin-associated signal transducer) [K06266]
CD24 (121341402): CD24 antigen [K06469]
PECAM1 (121338476): platelet/endothelial cell adhesion molecule [K06471]
ITGAV (121335292): integrin alpha-V [K06487]
ITGB3 (121333019): integrin beta-3 isoform X1 [K06493]
BSG (121341516): basigin [K06535]
121331611: signal-regulatory protein alpha/beta1/gamma [K06551]
ITGB5 (121336262): integrin beta-5 [K06588]
ADAM10 (121343422): disintegrin and metalloproteinase domain-containing protein 10 [K06704; EC 3.4.24.81]
121341681: disintegrin and metalloproteinase domain-containing protein 9 [K06834; EC 3.4.24.-]
ADAM9 (121346774): disintegrin and metalloproteinase domain-containing protein 9 [K06834; EC 3.4.24.-]
PTPN11 (121338859): tyrosine-protein phosphatase non-receptor type 11 [K07293; EC 3.1.3.48]
SLC2A1 (121343910): MFS transporter, SP family, solute carrier family 2 (facilitated glucose transporter), member 1 [K07299]
RAB14 (121336835): ras-related protein Rab-14 [K07881]
RAB5A (121339556): ras-related protein Rab-5A [K07887]
RAB5C (121347587): ras-related protein Rab-5C [K07889]
RAB7A (121347146): ras-related protein Rab-7a [K07897; EC 3.6.5.2]
RAB7B (121345615): ras-related protein Rab-7b [K07898]
RAB17 (121339710): Ras-related protein Rab-17 [K07909]
CALR (121340052): calreticulin [K08057]
SLC16A1 (121347935): monocarboxylate transporter 1 [K08179]
HIF1A (121346221): hypoxia-inducible factor 1-alpha isoform X1 [K08268]
GPR132 (121333748): G protein-coupled receptor 132 [K08426]
RXRA (121336854): retinoic acid receptor RXR-alpha isoform X1 [K08524]
PPARG (121348250): peroxisome proliferator-activated receptor gamma [K08530]
NR1H3 (121335095): oxysterols receptor LXR-alpha [K08536]
121341323: carnitine O-palmitoyltransferase 1, brain isoform-like [K08765; EC 2.3.1.21]
CPT1A (121344837): carnitine O-palmitoyltransferase 1, liver isoform isoform X1 [K08765; EC 2.3.1.21]
ARNT (121335609): aryl hydrocarbon receptor nuclear translocator isoform X1 [K09097]
PBX1 (121344234): pre-B-cell leukemia transcription factor 1 isoform X1 [K09355]
CEBPB (121343043): CCAAT/enhancer-binding protein beta [K10048]
CH25H (121341848): cholesterol 25-hydroxylase [K10223; EC 1.14.99.38]
SIRT1 (121348086): NAD-dependent protein deacetylase sirtuin-1 isoform X1 [K11411; EC 2.3.1.286]
PTGS2 (121344623): prostaglandin G/H synthase 2 [K11987; EC 1.14.99.1]
ELMO1 (121337614): engulfment and cell motility protein 1 [K12366]
SGK1 (121346155): serine/threonine-protein kinase Sgk1 isoform X1 [K13302; EC 2.7.11.1]
DOCK1 (121341636): dedicator of cytokinesis protein 1 isoform X1 [K13708]
ATP8A1 (121334978): phospholipid-transporting ATPase IA isoform X1 [K14802; EC 7.6.2.1]
ATP8A2 (121342000): phospholipid-transporting ATPase IB [K14802; EC 7.6.2.1]
PLA2G6 (121342342): 85/88 kDa calcium-independent phospholipase A2 isoform X1 [K16343; EC 3.1.1.4]
THBS1 (121348252): thrombospondin 1 [K16857]
MFGE8 (121343409): lactadherin isoform X1 [K17253]
NFATC2 (121343073): nuclear factor of activated T-cells, cytoplasmic 2 [K17332]
NFATC3 (121333745): nuclear factor of activated T-cells, cytoplasmic 3 isoform X1 [K17333]
DNMT3A (121339530): DNA (cytosine-5)-methyltransferase 3A [K17398; EC 2.1.1.37]
STAB2 (121332812): stabilin-2 [K19013]
STAB1 (121347239): stabilin-1 [K19020]
ANO5 (121333694): anoctamin-5 [K19480]
ANO3 (121339625): anoctamin-3 [K19498]
ANO4 (121338606): anoctamin-4 [K19499]
ANO6 (121339450): anoctamin-6 [K19500]
ANO9 (121334782): anoctamin-9 [K19503]
CPT1B (121339663): carnitine O-palmitoyltransferase 1, muscle isoform isoform X1 [K19523; EC 2.3.1.21]
TGFBRAP1 (121343162): vacuolar protein sorting-associated protein 3 [K20177]
VPS8 (121342149): vacuolar protein sorting-associated protein 8 [K20178]
VPS11 (121340783): vacuolar protein sorting-associated protein 11 homolog isoform X1 [K20179]
VPS16 (121335082): vacuolar protein sorting-associated protein 16 homolog [K20180]
VPS18 (121332389): vacuolar protein sorting-associated protein 18 homolog isoform X1 [K20181]
VPS33A (121338848): vacuolar protein sorting-associated protein 33A [K20182]
VPS39 (121331430): vam6/Vps39-like protein [K20183]
VPS41 (121336813): vacuolar protein sorting-associated protein 41 homolog isoform X1 [K20184]
121332341: hepatitis A virus cellular receptor 1 [K20413]
GULP1 (121335279): PTB domain-containing engulfment adapter protein 1 [K23285]
121336698: solute carrier family 66 (lysosomal lysine-arginine transporter), member 1 [K23678]
SLC66A1 (121343872): solute carrier family 66 (lysosomal lysine-arginine transporter), member 1 [K23678]
MEGF10 (121331506): multiple epidermal growth factor-like domains protein 10/11 [K24068]
MEGF11 (121343407): multiple epidermal growth factor-like domains protein 10/11 [K24068]
SCARF1 (121345860): scavenger receptor class F member 1 [K24318]
XKR7 (121331605): XK-related protein 4/6/7 [K26811]
XKR4 (121340268): XK-related protein 4/6/7 [K26811]
XKR6 (121347511): XK-related protein 4/6/7 [K26811]
XKR9 (121340340): XK-related protein 9 [K26814]
ATP11C (121331767): phospholipid-transporting ATPase IG isoform X1 [K26934; EC 7.6.2.1]
ATP11B (121336494): phospholipid-transporting ATPase IF isoform X1 [K26934; EC 7.6.2.1]
ATP11A (121343142): phospholipid-transporting ATPase IH isoform X1 [K26934; EC 7.6.2.1]
CDC50A (121339102): cell cycle control protein 50 [K26935]
121345453: cell cycle control protein 50 [K26935]
121332340: T-cell immunoglobulin and mucin domain-containing protein 4 [K26936]

This pathway is Efferocytosis - Onychostruthus taczanowskii (white-rumped snowfinch).
KEGG pathway otc04148
Class: Cellular Processes > Transport and catabolism
